A KEGG organism pathway
Organism: Nicrophorus vespilloides (burying beetle) (Eukaryotes > Animals > Insects > Coleoptera)
Genes are placed on KEGG's reference pathway by orthology. The organism may not use every step.

Genes:
- pyd (108558496): tight junction protein ZO-1 isoform X1 [K05701]
- 108567899: uncharacterized protein LOC108567899 isoform X1 [K10382]
- shot (108567900): microtubule-actin cross-linking factor 1 isoform X1 [K10382]
- LanA (108564488): laminin subunit alpha isoform X1 [K06240]
- 108569392: collagen alpha-2(IV) chain-like [K06237]
- Col4a1 (108569393): collagen alpha-2(IV) chain [K06237]
- 108562523: annulin-like [K05619; EC 2.3.2.13]
- 108564562: annulin-like [K05619; EC 2.3.2.13]
- 108566682: hemocyte protein-glutamine gamma-glutamyltransferase-like [K05619; EC 2.3.2.13]
- 108568359: hemocyte protein-glutamine gamma-glutamyltransferase-like [K05619; EC 2.3.2.13]
- 108563107: elongation of very long chain fatty acids protein AAEL008004-like [K10247; EC 2.3.1.199]
- 108557524: elongation of very long chain fatty acids protein 4-like [K10249; EC 2.3.1.199]
- 108559523: elongation of very long chain fatty acids protein 4-like [K10249; EC 2.3.1.199]
- 108559544: elongation of very long chain fatty acids protein 4-like [K10249; EC 2.3.1.199]
- 108563110: elongation of very long chain fatty acids protein AAEL008004-like [K10249; EC 2.3.1.199]
- 108566796: elongation of very long chain fatty acids protein 4-like [K10249; EC 2.3.1.199]
- Fatp3 (108556525): long-chain fatty acid transport protein 4 [K08745; EC 6.2.1.-]
- 108560140: long-chain fatty acid transport protein 4-like [K08745; EC 6.2.1.-]
- Spt-I (108559221): serine palmitoyltransferase 1 [K00654; EC 2.3.1.50]
- 108559425: serine palmitoyltransferase 2-like [K00654; EC 2.3.1.50]
- 108562360: 3-ketodihydrosphingosine reductase [K04708; EC 1.1.1.102]
- 108557617: ceramide glucosyltransferase [K00720; EC 2.4.1.80]
- 108559455: putative glucosylceramidase 4 [K01201; EC 3.2.1.45]
- 108559457: glucosylceramidase-like [K01201; EC 3.2.1.45]
- 108562628: glucosylceramidase-like [K01201; EC 3.2.1.45]
- 108557272: non-lysosomal glucosylceramidase [K17108; EC 3.2.1.45]
- mts (108568419): serine/threonine-protein phosphatase 2A catalytic subunit alpha isoform [K04382; EC 3.1.3.16]
- 108558853: serine/threonine-protein phosphatase 2A 65 kDa regulatory subunit
- Pp2A-29B (108559907): serine/threonine-protein phosphatase PP2A 65 kDa regulatory subunit isoform X1 [K03456]
- tws (108557542): serine/threonine-protein phosphatase 2A 55 kDa regulatory subunit [K04354]
- 108556896: serine/threonine-protein phosphatase 2A regulatory subunit B'' subunit beta-like isoform X1 [K11583]
- 108563485: serine/threonine-protein phosphatase 2A regulatory subunit B'' subunit gamma-like [K11583]
- 108556775: serine/threonine-protein phosphatase 2A 56 kDa regulatory subunit gamma isoform-like isoform X1 [K11584]
- wdb (108564948): serine/threonine-protein phosphatase 2A 56 kDa regulatory subunit epsilon isoform [K11584]
- 108560582: furin-like protease 1 isoform X1 [K01349; EC 3.4.21.75]
- 108556837: mite allergen Der f 3-like [K08664; EC 3.4.21.-]
- 108556839: trypsin-1-like [K08664; EC 3.4.21.-]
- 108558323: bleomycin hydrolase [K01372; EC 3.4.22.40]

The pathway described above: Cornified envelope formation - Nicrophorus vespilloides (burying beetle)
KEGG pathway nvl04382
Class: Organismal Systems > Development and regeneration
